L-leucine biosynthesis in Pseudonocardia broussonetiae

Class: Amino-acid biosynthesis. Proteins placed by automatic annotation (unreviewed entries).

Sub-pathway: L-leucine from 3-methyl-2-oxobutanoate
Step 1 of 4: 2-isopropylmalate synthase (EC 2.3.3.13). Genes: leuA (HOP40_06180, A0A6M6JEE8)
  3-methyl-2-oxobutanoate + acetyl-CoA + H2O = (2S)-2-isopropylmalate + CoA + H(+) [RHEA:21524]
Step 2 of 4: 3-isopropylmalate dehydratase (EC 4.2.1.33). Genes: leuD (HOP40_15150, A0A6M6JJ08), leuC (HOP40_15145, A0A6M6JKM8), leuC (HOP40_26465, A0A6M6JL73), leuD (HOP40_26470, A0A6M6JNF9)
  (2R,3S)-3-isopropylmalate = (2S)-2-isopropylmalate [RHEA:32287]
Step 3 of 4: 3-isopropylmalate dehydrogenase (EC 1.1.1.85). Genes: leuB (HOP40_15085, A0A6M6JKL7)
  (2R,3S)-3-isopropylmalate + NAD(+) = 4-methyl-2-oxopentanoate + CO2 + NADH [RHEA:32271]
Step 4 of 4: branched-chain-amino-acid transaminase (EC 2.6.1.42). Genes: HOP40_18860 (A0A6M6JHT5)
  L-valine + 2-oxoglutarate = 3-methyl-2-oxobutanoate + L-glutamate [RHEA:24813]
  L-leucine + 2-oxoglutarate = 4-methyl-2-oxopentanoate + L-glutamate [RHEA:18321]
  L-isoleucine + 2-oxoglutarate = (S)-3-methyl-2-oxopentanoate + L-glutamate [RHEA:24801]
